RNA processing > organelle machinery > RNA modification > C-to-U RNA editing > PPR-type RNA editing factor activities > RNA editing factor (REME1)
Olea europaea, MapMan bin assignment (PLAZA 5.0)

Identifier: 16.11.3.3.4.23
Parent bin: RNA processing > organelle machinery > RNA modification > C-to-U RNA editing > PPR-type RNA editing factor activities

Genes assigned to this bin (1):
- Oeu035268.1
